FMN biosynthesis in Kocuria marina subsp. indica

Class: Cofactor biosynthesis. Proteins placed by automatic annotation (unreviewed entries).

Sub-pathway: FMN from riboflavin (ATP route)
Step 1 of 1: riboflavin kinase (EC 2.7.1.26); FAD synthase (EC 2.7.7.2). Genes: SAMN06296028_10698 (A0A1X7CVT5)
  riboflavin + ATP = FMN + ADP + H(+) [RHEA:14357]
  FMN + ATP + H(+) = FAD + diphosphate [RHEA:17237]
